A KEGG organism pathway
Organism: Ovis canadensis (bighorn sheep) (Eukaryotes > Animals > Mammals > Artiodactyla)
Genes are placed on KEGG's reference pathway by orthology. The organism may not use every step.
Only part of this genome's gene assignments is listed here.

Genes:
* HMOX1 (138435904): heme oxygenase 1 [K00510; EC 1.14.14.18]
* PIK3CD (138416502): phosphatidylinositol-4,5-bisphosphate 3-kinase catalytic subunit alpha/beta/delta [K00922; EC 2.7.1.153]
* PIK3CA (138423491): phosphatidylinositol-4,5-bisphosphate 3-kinase catalytic subunit alpha/beta/delta [K00922; EC 2.7.1.153]
* PIK3CB (138425832): phosphatidylinositol-4,5-bisphosphate 3-kinase catalytic subunit alpha/beta/delta [K00922; EC 2.7.1.153]
* PTEN (138427841): phosphatidylinositol-3,4,5-trisphosphate 3-phosphatase and dual-specificity protein phosphatase PTEN [K01110; EC 3.1.3.16, 3.1.3.48, 3.1.3.67]
* PLCG1 (138417735): phosphatidylinositol phospholipase C, gamma-1 [K01116; EC 3.1.4.11]
* PLAU (138430167): urokinase plasminogen activator [K01348; EC 3.4.21.73]
* GLS (138434053): glutaminase [K01425; EC 3.5.1.2]
* GLS2 (138435869): glutaminase [K01425; EC 3.5.1.2]
* APC2 (138441279): adenomatosis polyposis coli protein [K02085]
* APC (138443234): adenomatosis polyposis coli protein [K02085]
* CDK6 (138439120): cyclin-dependent kinase 6 [K02091; EC 2.7.11.22]
* BCL2 (138428422): apoptosis regulator Bcl-2 [K02161]
* CASP3 (138431063): caspase 3 [K02187; EC 3.4.22.56]
* FZD3 (138433666): frizzled 3 [K02329]
* MCL1 (138447525): myeloid leukemia cell differntiation protein MCL-1 [K02539]
* NFKB1 (138442363): nuclear factor NF-kappa-B p105 subunit [K02580]
* NOTCH1 (138435365): Notch 1 [K02599]
* PIK3R1 (138421834): phosphoinositide-3-kinase regulatory subunit alpha/beta/delta [K02649]
* PIK3R2 (138440105): phosphoinositide-3-kinase regulatory subunit alpha/beta/delta [K02649]
* PIK3R3 (138440360): phosphoinositide-3-kinase regulatory subunit alpha/beta/delta [K02649]
* PRKCA (138414601): classical protein kinase C alpha type [K02677; EC 2.7.11.13]
* SOS1 (138437019): son of sevenless [K03099]
* SOS2 (138443553): son of sevenless [K03099]
* PDGFA (138429620): platelet-derived growth factor subunit A [K04359]
* EGFR (138424380): epidermal growth factor receptor [K04361; EC 2.7.10.1]
* PDGFRA (138442535): platelet-derived growth factor receptor alpha [K04363; EC 2.7.10.1]
* GRB2 (138414544): growth factor receptor-bound protein 2 [K04364]
* RAF1 (138424298): RAF proto-oncogene serine/threonine-protein kinase [K04366; EC 2.7.11.1]
* MAP2K1 (138444295): mitogen-activated protein kinase kinase 1 [K04368; EC 2.7.12.2]
* MAP2K2 (138440265): mitogen-activated protein kinase kinase 2 [K04369; EC 2.7.12.2]
* MAPK1 (138422868): mitogen-activated protein kinase 1/3 [K04371; EC 2.7.11.24]
* MAPK3 (138428981): mitogen-activated protein kinase 1/3 [K04371; EC 2.7.11.24]
* MYC (138446185): Myc proto-oncogene protein [K04377]
* CRKL (138422882): C-crk adapter molecule crk [K04438]
* CRK (138447350): C-crk adapter molecule crk [K04438]
* TP53 (138447469): tumor protein p53 [K04451]
* MAPK7 (138415002): mitogen-activated protein kinase 7 [K04464; EC 2.7.11.24]
* CREBBP (138429303): E1A/CREB-binding protein [K04498; EC 2.3.1.48]
* EP300 (138437944): E1A/CREB-binding protein [K04498; EC 2.3.1.48]
* RHOA (138424876): Ras homolog gene family, member A [K04513]
* ROCK1 (138428290): Rho-associated protein kinase 1 [K04514; EC 2.7.11.39]
* BMPR2 (138434114): bone morphogenetic protein receptor type-2 [K04671; EC 2.7.11.30]
* STAT3 (138447597): signal transducer and activator of transcription 3 [K04692]
* SOCS1 (138429661): suppressor of cytokine signaling 1 [K04694]
* PIM1 (138425845): proto-oncogene serine/threonine-protein kinase Pim-1 [K04702; EC 2.7.11.1]
* ERBB2 (138415159): receptor tyrosine-protein kinase erbB-2 [K05083; EC 2.7.10.1]
* ERBB3 (138437524): receptor tyrosine-protein kinase erbB-3 [K05084; EC 2.7.10.1]
* PDGFRB (138441427): platelet-derived growth factor receptor beta [K05089; EC 2.7.10.1]
* FGFR3 (138442224): fibroblast growth factor receptor 3 [K05094; EC 2.7.10.1]
* MET (138439316): proto-oncogene tyrosine-protein kinase Met [K05099; EC 2.7.10.1]
* VEGFA (138426009): vascular endothelial growth factor A [K05448]
* EFNA3 (138433357): ephrin-A [K05462]
* EFNA4 (138433365): ephrin-A [K05462]
* EFNA1 (138433397): ephrin-A [K05462]
* EFNA2 (138441273): ephrin-A [K05462]
* EFNA5 (138441540): ephrin-A [K05462]
* ABCB1 (138439225): ATP-binding cassette, subfamily B (MDR/TAP), member 1 [K05658; EC 7.6.2.2]
* ABCC1 (138428909): ATP-binding cassette, subfamily C (CFTR/MRP), member 1 [K05665; EC 7.6.2.3]
* RDX (138421128): radixin [K05762]
* PLCG2 (138419681): phosphatidylinositol phospholipase C, gamma-2 [K05859; EC 3.1.4.11]
* CDC25B (138417562): M-phase inducer phosphatase 2 [K05866; EC 3.1.3.48]
* HDAC1 (138434284): histone deacetylase 1/2 [K06067; EC 3.5.1.98]
* HDAC2 (138444719): histone deacetylase 1/2 [K06067; EC 3.5.1.98]
* TNN (138416620): tenascin [K06252]
* TNR (138416621): tenascin [K06252]
* TNXB (138425509): tenascin [K06252]
* TNC (138433172): tenascin [K06252]
* CD44 (138420456): CD44 antigen [K06256]
* SHC1 (138433234): SHC-transforming protein 1 [K06279]
* ITGA5 (138437269): integrin alpha 5 [K06484]
* ITGB3 (138414369): integrin beta 3 [K06493]
* ABL1 (138436516): abelson tyrosine-protein kinase 1 [K06619; EC 2.7.10.2]
* CDKN1B (138435961): cyclin-dependent kinase inhibitor 1B [K06624]
* CDKN1A (138425505): cyclin-dependent kinase inhibitor 1A [K06625]
* CCNE1 (138418089): G1/S-specific cyclin-E1 [K06626]
* CCNE2 (138445970): G1/S-specific cyclin-E1 [K06626]
* MDM2 (138437407): E3 ubiquitin-protein ligase Mdm2 [K06643; EC 2.3.2.27]
* CDC25A (138424741): M-phase inducer phosphatase 1 [K06645; EC 3.1.3.48]
* MTOR (138416056): serine/threonine-protein kinase mTOR [K07203; EC 2.7.11.1]
* IKBKB (138430744): inhibitor of nuclear factor kappa-B kinase subunit beta [K07209; EC 2.7.11.10]
* CYP1B1 (138437037): cytochrome P450 family 1 subfamily B1 [K07410; EC 1.14.14.1]
* CYP24A1 (138417833): vitamin D3 24-hydroxylase [K07436; EC 1.14.15.16]
* KRAS (138437725): GTPase KRas [K07827]
* NRAS (138446533): GTPase NRas [K07828]
* MMP16 (138445993): matrix metalloproteinase-16 (membrane-inserted) [K07996; EC 3.4.24.-]
* EZR (138445037): ezrin [K08007]
* DDIT4 (138430127): DNA-damage-inducible transcript 4 [K08270]
* ST14 (138426789): suppressor of tumorigenicity protein 14 [K08670; EC 3.4.21.109]
* HMGA2 (138435846): high mobility group AT-hook protein 2 [K09283]
* E2F2 (138434399): transcription factor E2F2 [K09389]
* RASSF1 (138424680): Ras association domain-containing protein 1 [K09850]
* MDM4 (138416322): protein Mdm4 [K10127]
* CCNG1 (138441494): cyclin G1 [K10145]
* TP63 (138422647): tumor protein p63 [K10149]
* UBE2I (138428943): ubiquitin-conjugating enzyme E2 I [K10577]
* 138438889: ubiquitin-conjugating enzyme E2 I [K10577]
* HDAC5 (138415235): histone deacetylase 4/5 [K11406; EC 3.5.1.98]
* HDAC4 (138437029): histone deacetylase 4/5 [K11406; EC 3.5.1.98]
* EZH2 (138438950): [histone H3]-lysine27 N-trimethyltransferase EZH2 [K11430; EC 2.1.1.356]
* DICER1 (138423470): endoribonuclease Dicer [K11592; EC 3.1.26.-]
* PTGS2 (138415729): prostaglandin-endoperoxide synthase 2 [K11987; EC 1.14.99.1]
* TGFB2 (138415998): transforming growth factor beta-2 [K13376]
* BAK1 (138425733): Bcl-2 homologous antagonist/killer [K14021]
* IRS1 (138434221): insulin receptor substrate 1 [K16172]
* THBS1 (138443491): thrombospondin 1 [K16857]
* TIMP3 (138437638): metalloproteinase inhibitor 3 [K16866]
* KIF23 (138443342): kinesin family member 23 [K17387]
* DNMT3A (138436718): DNA (cytosine-5)-methyltransferase 3 [K17398; EC 2.1.1.37]
* ZFPM2 (138445904): zinc finger protein ZFPM2 [K17442]
* SHC4 (138443713): SHC-transforming protein 4 [K17449]
* E2F1 (138417659): transcription factor E2F1 [K17454]
* PRKCE (138436975): novel protein kinase C epsilon type [K18050; EC 2.7.11.13]
* PRKCB (138429162): classical protein kinase C beta type [K19662; EC 2.7.11.13]
* PRKCG (138418278): classical protein kinase C gamma type [K19663; EC 2.7.11.13]
* NOTCH2 (138446925): Notch 2 [K20994]
* NOTCH4 (138425244): Notch 4 [K20996]
* ZEB2 (138433977): zinc finger homeobox protein 2 [K23560]

This pathway is MicroRNAs in cancer - Ovis canadensis (bighorn sheep).
KEGG pathway ocan05206
Class: Human Diseases > Cancer: overview
